Lipopolysaccharide biosynthesis in Paraburkholderia bannensis

Class: Bacterial outer membrane biogenesis. Proteins placed by automatic annotation (unreviewed entries).

Member: 3-deoxy-8-phosphooctulonate synthase (EC 2.5.1.55). Genes: kdsA (F4827_001290, A0A658LEI9)
  D-arabinose 5-phosphate + phosphoenolpyruvate + H2O = 3-deoxy-alpha-D-manno-2-octulosonate-8-phosphate + phosphate [RHEA:14053]
